EMBL GEMs Deinococcus radiodurans R1: Cell Envelope Biosynthesis
Organism: Deinococcus radiodurans R1
115 reactions and 42 genes.
The model file names no subsystems; reactions are grouped by the subsystem or pathway that their identifiers have in BiGG, VMH, KEGG or MetaCyc, so a group may be only a fragment of its pathway.

- Acetoacetyl-ACP + H+ + NADPH <-> (3R)-3-Hydroxyacyl-[acyl-carrier protein] + NADP+ in the cytosol. 3-oxoacyl-[acyl-carrier-protein] reductase (n-C4:0) (EC 1.1.1.100), encoded by NP_285523.1 or NP_294453.1 or NP_295190.1 or NP_295661.1.
- (3R)-3-Hydroxyacyl-[acyl-carrier protein] -> But-2-enoyl-[acyl-carrier protein] + H2O in the cytosol. 3-hydroxyacyl-[acyl-carrier-protein] dehydratase (n-C4:0) (EC 4.2.1.58), encoded by NP_294798.1.
- But-2-enoyl-[acyl-carrier protein] + H+ + NADH -> Butyryl-ACP (n-C4:0ACP) + NAD+ in the cytosol. Enoyl-[acyl-carrier-protein] reductase (NADH) (n-C4:0) (EC 2.3.1.-), encoded by NP_296265.1.
- Butyryl-ACP (n-C4:0ACP) + H+ + Malonyl-[acyl-carrier protein] -> 3-Oxohexanoyl-[acyl-carrier protein] + Acyl carrier protein + CO2 in the cytosol. 3-oxoacyl-[acyl-carrier-protein] synthase (n-C6:0) (EC 2.3.1.86), encoded by NP_295664.1 or NP_295670.1.
- 3-Oxohexanoyl-[acyl-carrier protein] + H+ + NADPH <-> (R)-3-Hydroxyhexanoyl-[acyl-carrier protein] + NADP+ in the cytosol. 3-oxoacyl-[acyl-carrier-protein] reductase (n-C6:0) (EC 2.3.1.86), encoded by NP_285523.1 or NP_294453.1 or NP_295190.1 or NP_295661.1.
- (R)-3-Hydroxyhexanoyl-[acyl-carrier protein] -> H2O + Trans-Hex-2-enoyl-[acyl-carrier protein] in the cytosol. 3-hydroxyacyl-[acyl-carrier-protein] dehydratase (n-C6:0) (EC 4.2.1.59), encoded by NP_294798.1.
- H+ + NADH + Trans-Hex-2-enoyl-[acyl-carrier protein] -> Hexanoyl-ACP (n-C6:0ACP) + NAD+ in the cytosol. Enoyl-[acyl-carrier-protein] reductase (NADH) (n-C6:0) (EC 2.3.1.-), encoded by NP_296265.1.
- H+ + Hexanoyl-ACP (n-C6:0ACP) + Malonyl-[acyl-carrier protein] -> 3-Oxooctanoyl-[acyl-carrier protein] + Acyl carrier protein + CO2 in the cytosol. 3-oxoacyl-[acyl-carrier-protein] synthase (n-C8:0) (EC 2.3.1.86), encoded by NP_295664.1 or NP_295670.1.
- 3-Oxooctanoyl-[acyl-carrier protein] + H+ + NADPH <-> (R)-3-Hydroxyoctanoyl-[acyl-carrier protein] + NADP+ in the cytosol. 3-oxoacyl-[acyl-carrier-protein] reductase (n-C8:0) (EC 2.3.1.86), encoded by NP_285523.1 or NP_294453.1 or NP_295190.1 or NP_295661.1.
- (R)-3-Hydroxyoctanoyl-[acyl-carrier protein] -> H2O + Trans-Oct-2-enoyl-[acyl-carrier protein] in the cytosol. 3-hydroxyacyl-[acyl-carrier-protein] dehydratase (n-C8:0) (EC 4.2.1.59), encoded by NP_294798.1.
- H+ + NADH + Trans-Oct-2-enoyl-[acyl-carrier protein] -> NAD+ + Octanoyl-ACP (n-C8:0ACP) in the cytosol. Enoyl-[acyl-carrier-protein] reductase (NADH) (n-C8:0) (EC 2.3.1.-), encoded by NP_296265.1.
- H+ + Malonyl-[acyl-carrier protein] + Octanoyl-ACP (n-C8:0ACP) -> 3-Oxodecanoyl-[acyl-carrier protein] + Acyl carrier protein + CO2 in the cytosol. 3-oxoacyl-[acyl-carrier-protein] synthase (n-C10:0) (EC 2.3.1.86), encoded by NP_295664.1 or NP_295670.1.
- 3-Oxodecanoyl-[acyl-carrier protein] + H+ + NADPH <-> (R)-3-Hydroxydecanoyl-[acyl-carrier protein] + NADP+ in the cytosol. 3-oxoacyl-[acyl-carrier-protein] reductase (n-C10:0) (EC 2.3.1.86), encoded by NP_285523.1 or NP_294453.1 or NP_295190.1 or NP_295661.1.
- (R)-3-Hydroxydecanoyl-[acyl-carrier protein] -> H2O + Trans-Dec-2-enoyl-[acyl-carrier protein] in the cytosol. 3-hydroxyacyl-[acyl-carrier-protein] dehydratase (n-C10:0) (EC 4.2.1.59), encoded by NP_294798.1.
- H+ + NADH + Trans-Dec-2-enoyl-[acyl-carrier protein] -> Decanoyl-ACP (n-C10:0ACP) + NAD+ in the cytosol. Enoyl-[acyl-carrier-protein] reductase (NADH) (n-C10:0) (EC 2.3.1.-), encoded by NP_296265.1.
- Decanoyl-ACP (n-C10:0ACP) + H+ + Malonyl-[acyl-carrier protein] -> 3-Oxododecanoyl-[acyl-carrier protein] + Acyl carrier protein + CO2 in the cytosol. 3-oxoacyl-[acyl-carrier-protein] synthase (n-C12:0) (EC 2.3.1.86), encoded by NP_295664.1 or NP_295670.1.
- 3-Oxododecanoyl-[acyl-carrier protein] + H+ + NADPH <-> (R)-3-Hydroxydodecanoyl-[acyl-carrier protein] + NADP+ in the cytosol. 3-oxoacyl-[acyl-carrier-protein] reductase (n-C12:0) (EC 2.3.1.86), encoded by NP_285523.1 or NP_294453.1 or NP_295190.1 or NP_295661.1.
- (R)-3-Hydroxydodecanoyl-[acyl-carrier protein] -> H2O + Trans-Dodec-2-enoyl-[acyl-carrier protein] in the cytosol. 3-hydroxyacyl-[acyl-carrier-protein] dehydratase (n-C12:0) (EC 4.2.1.59), encoded by NP_294798.1.
- H+ + NADH + Trans-Dodec-2-enoyl-[acyl-carrier protein] -> Dodecanoyl-ACP (n-C12:0ACP) + NAD+ in the cytosol. Enoyl-[acyl-carrier-protein] reductase (NADH) (n-C12:0) (EC 2.3.1.-), encoded by NP_296265.1.
- Dodecanoyl-ACP (n-C12:0ACP) + H+ + Malonyl-[acyl-carrier protein] -> 3-Oxotetradecanoyl-[acyl-carrier protein] + Acyl carrier protein + CO2 in the cytosol. 3-oxoacyl-[acyl-carrier-protein] synthase (n-C14:0) (EC 2.3.1.86), encoded by NP_295664.1 or NP_295670.1.
- 3-Oxotetradecanoyl-[acyl-carrier protein] + H+ + NADPH <-> (R)-3-Hydroxytetradecanoyl-[acyl-carrier protein] + NADP+ in the cytosol. 3-oxoacyl-[acyl-carrier-protein] reductase (n-C14:0) (EC 2.3.1.86), encoded by NP_285523.1 or NP_294453.1 or NP_295190.1 or NP_295661.1.
- (R)-3-Hydroxytetradecanoyl-[acyl-carrier protein] -> H2O + Trans-Tetradec-2-enoyl-[acyl-carrier protein] in the cytosol. 3-hydroxyacyl-[acyl-carrier-protein] dehydratase (n-C14:0) (EC 4.2.1.59), encoded by NP_294798.1.
- H+ + NADH + Trans-Tetradec-2-enoyl-[acyl-carrier protein] -> Myristoyl-ACP (n-C14:0ACP) + NAD+ in the cytosol. Enoyl-[acyl-carrier-protein] reductase (NADH) (n-C14:0) (EC 2.3.1.-), encoded by NP_296265.1.
- H+ + Malonyl-[acyl-carrier protein] + Myristoyl-ACP (n-C14:0ACP) -> 3-Oxohexadecanoyl-[acyl-carrier protein] + Acyl carrier protein + CO2 in the cytosol. 3-oxoacyl-[acyl-carrier-protein] synthase (n-C16:0) (EC 2.3.1.86), encoded by NP_295664.1 or NP_295670.1.
- 3-Oxohexadecanoyl-[acyl-carrier protein] + H+ + NADPH <-> R-3-hydroxypalmitoyl-[acyl-carrier protein] + NADP+ in the cytosol. 3-oxoacyl-[acyl-carrier-protein] reductase (n-C16:0) (EC 2.3.1.86), encoded by NP_285523.1 or NP_294453.1 or NP_295190.1 or NP_295661.1.
- R-3-hydroxypalmitoyl-[acyl-carrier protein] -> H2O + Trans-Hexadec-2-enoyl-[acyl-carrier protein] in the cytosol. 3-hydroxyacyl-[acyl-carrier-protein] dehydratase (n-C16:0) (EC 4.2.1.59), encoded by NP_294798.1.
- H+ + NADH + Trans-Hexadec-2-enoyl-[acyl-carrier protein] -> NAD+ + Palmitoyl-ACP (n-C16:0ACP) in the cytosol. Enoyl-[acyl-carrier-protein] reductase (NADH) (n-C16:0) (EC 1.3.1.9), encoded by NP_296265.1.
- H+ + Malonyl-[acyl-carrier protein] + Palmitoyl-ACP (n-C16:0ACP) -> 3-Oxooctadecanoyl-[acyl-carrier protein] + Acyl carrier protein + CO2 in the cytosol. 3-oxoacyl-[acyl-carrier-protein] synthase (n-C18:0) (EC 2.3.1.41), encoded by NP_295664.1 or NP_295670.1.
- 3-Oxooctadecanoyl-[acyl-carrier protein] + H+ + NADPH <-> (R)-3-Hydroxyoctadecanoyl-[acyl-carrier protein] + NADP+ in the cytosol. 3-oxoacyl-[acyl-carrier-protein] reductase (n-C18:0) (EC 1.1.1.100), encoded by NP_285523.1 or NP_294453.1 or NP_295190.1 or NP_295661.1.
- (R)-3-Hydroxyoctadecanoyl-[acyl-carrier protein] -> H2O + Trans-octadec-2-enoyl-[acyl-carrier protein] in the cytosol. 3-hydroxyacyl-[acyl-carrier-protein] dehydratase (n-C18:0) (EC 4.2.1.61), encoded by NP_294798.1.
- H+ + NADH + Trans-octadec-2-enoyl-[acyl-carrier protein] -> NAD+ + Octadecanoyl-ACP (n-C18:0ACP) in the cytosol. Enoyl-[acyl-carrier-protein] reductase (NADH) (n-C18:0) (EC 1.3.1.9), encoded by NP_296265.1.
- H+ + NADPH + Trans-octadec-2-enoyl-[acyl-carrier protein] -> NADP+ + Octadecanoyl-ACP (n-C18:0ACP) in the cytosol. Enoyl-[acyl-carrier-protein] reductase (NADPH) (n-C18:0) (EC 1.3.1.10), encoded by NP_295690.1.
- Acyl carrier protein + ATP + Tetradecanoate (n-C14:0) -> AMP + Myristoyl-ACP (n-C14:0ACP) + Diphosphate in the cytosol. Acyl-[acyl-carrier-protein] synthetase (n-C14:0) (EC 6.2.1.20), encoded by NP_295048.1 or (NP_293816.1 and NP_295665.1).
- Acyl carrier protein + ATP + Tetradecenoate (n-C14:1) -> AMP + Diphosphate + Cis-tetradec-7-enoyl-[acyl-carrier protein] (n-C14:1) in the cytosol. Acyl-[acyl-carrier-protein] synthetase  (n-C14:1) (EC 6.2.1.20), encoded by NP_295048.1 or (NP_293816.1 and NP_295665.1).
- H+ + Malonyl-[acyl-carrier protein] + Cis-tetradec-7-enoyl-[acyl-carrier protein] (n-C14:1) -> 3-oxo-cis-palm-9-eoyl-[acyl-carrier protein] + Acyl carrier protein + CO2 in the cytosol. 3-oxoacyl-[acyl-carrier-protein] synthase (n-C16:1) (EC 2.3.1.41), encoded by NP_295664.1 or NP_295670.1.
- 3-oxo-cis-palm-9-eoyl-[acyl-carrier protein] + H+ + NADPH -> (R)-3-hydroxy-cis-palm-9-eoyl-[acyl-carrier protein] + NADP+ in the cytosol. 3-oxoacyl-[acyl-carrier-protein] reductase (n-C16:1) (EC 1.1.1.100), encoded by NP_285523.1 or NP_294453.1 or NP_295190.1 or NP_295661.1.
- (R)-3-hydroxy-cis-palm-9-eoyl-[acyl-carrier protein] -> H2O + Trans-3-cis-9-palmitoleoyl-[acyl-carrier protein] in the cytosol. 3-hydroxyacyl-[acyl-carrier-protein] dehydratase (n-C16:1) (EC 4.2.1.61), encoded by NP_294798.1.
- H+ + NADH + Trans-3-cis-9-palmitoleoyl-[acyl-carrier protein] -> Cis-hexadec-9-enoyl-[acyl-carrier protein] (n-C16:1) + NAD+ in the cytosol. Enoyl-[acyl-carrier-protein] reductase (NADH) (n-C16:1) (EC 1.3.1.9), encoded by NP_296265.1.
- H+ + Cis-hexadec-9-enoyl-[acyl-carrier protein] (n-C16:1) + Malonyl-[acyl-carrier protein] -> 3-oxo-cis-vacc-11-enoyl-[acyl-carrier protein] + Acyl carrier protein + CO2 in the cytosol. 3-oxoacyl-[acyl-carrier-protein] synthase (n-C18:1) (EC 2.3.1.179), encoded by NP_295664.1 or NP_295670.1.
- 3-oxo-cis-vacc-11-enoyl-[acyl-carrier protein] + H+ + NADPH -> (R)-3-hydroxy-cis-vacc-11-enoyl-[acyl-carrier protein] + NADP+ in the cytosol. 3-oxoacyl-[acyl-carrier-protein] reductase (n-C18:1) (EC 1.1.1.100), encoded by NP_285523.1 or NP_294453.1 or NP_295190.1 or NP_295661.1.
- (R)-3-hydroxy-cis-vacc-11-enoyl-[acyl-carrier protein] -> H2O + Trans-3-cis-11-vacceoyl-[acyl-carrier protein] in the cytosol. 3-hydroxyacyl-[acyl-carrier-protein] dehydratase (n-C18:1) (EC 4.2.1.61), encoded by NP_294798.1.
- H+ + NADH + Trans-3-cis-11-vacceoyl-[acyl-carrier protein] -> NAD+ + Cis-octadec-11-enoyl-[acyl-carrier protein] (n-C18:1) in the cytosol. Enoyl-[acyl-carrier-protein] reductase (NADH) (n-C18:1) (EC 1.3.1.9), encoded by NP_296265.1.
- H+ + NADPH + Trans-3-cis-11-vacceoyl-[acyl-carrier protein] -> NADP+ + Cis-octadec-11-enoyl-[acyl-carrier protein] (n-C18:1) in the cytosol. Enoyl-[acyl-carrier-protein] reductase (NADPH) (n-C18:1) (EC 1.3.1.10), encoded by NP_295690.1.
- Acyl carrier protein + ATP + Hexadecanoate (n-C16:0) -> AMP + Palmitoyl-ACP (n-C16:0ACP) + Diphosphate in the cytosol. Acyl-[acyl-carrier-protein] synthetase  (n-C16:0) (EC 6.2.1.20), encoded by NP_295048.1 or (NP_293816.1 and NP_295665.1).
- Acyl carrier protein + ATP + Hexadecenoate (n-C16:1) -> AMP + Cis-hexadec-9-enoyl-[acyl-carrier protein] (n-C16:1) + Diphosphate in the cytosol. Acyl-[acyl-carrier-protein] synthetase  (n-C16:1), encoded by NP_295048.1 or (NP_293816.1 and NP_295665.1).
- Acyl carrier protein + ATP + Octadecenoate (n-C18:1) -> AMP + Cis-octadec-11-enoyl-[acyl-carrier protein] (n-C18:1) + Diphosphate in the cytosol. Acyl-[acyl-carrier-protein] synthetase  (n-C18:1), encoded by NP_295048.1 or (NP_293816.1 and NP_295665.1).
- Acyl carrier protein + ATP + Octadecanoate (n-C18:0) -> AMP + Octadecanoyl-ACP (n-C18:0ACP) + Diphosphate in the cytosol. Acyl-[acyl-carrier-protein] synthetase  (n-C18:0) (EC 6.2.1.20), encoded by NP_295048.1 or (NP_293816.1 and NP_295665.1).
- Acyl carrier protein + ATP + Dodecanoate (n-C12:0) -> AMP + Dodecanoyl-ACP (n-C12:0ACP) + Diphosphate in the cytosol. Acyl-[acyl-carrier-protein] synthetase  (n-C12:0) (EC 6.2.1.), encoded by NP_295048.1 or (NP_293816.1 and NP_295665.1).
- Acyl carrier protein + ATP + Decanoate (n-C10:0) -> AMP + Decanoyl-ACP (n-C10:0ACP) + Diphosphate in the cytosol. Acyl-[acyl-carrier-protein] synthetase  (n-C10:0) (EC 6.2.1.20), encoded by NP_295048.1 or (NP_293816.1 and NP_295665.1).
- Acyl carrier protein + ATP + Octanoate (n-C8:0) -> AMP + Octanoyl-ACP (n-C8:0ACP) + Diphosphate in the cytosol. Acyl-[acyl-carrier-protein] synthetase  (n-C8:0) (EC 6.2.1.), encoded by NP_295048.1 or (NP_293816.1 and NP_295665.1).
- H+ + NADPH + Trans-3-cis-9-palmitoleoyl-[acyl-carrier protein] -> Cis-hexadec-9-enoyl-[acyl-carrier protein] (n-C16:1) + NADP+ in the cytosol. Enoyl-[acyl-carrier-protein] reductase (NADPH) (n-C16:1) (EC 1.3.1.10), encoded by NP_295690.1.
- H+ + NADPH + Trans-Hexadec-2-enoyl-[acyl-carrier protein] -> NADP+ + Palmitoyl-ACP (n-C16:0ACP) in the cytosol. Enoyl-[acyl-carrier-protein] reductase (NADPH) (n-C16:0) (EC 1.3.1.10), encoded by NP_295690.1.
- H+ + NADPH + Trans-Tetradec-2-enoyl-[acyl-carrier protein] -> Myristoyl-ACP (n-C14:0ACP) + NADP+ in the cytosol. Enoyl-[acyl-carrier-protein] reductase (NADPH) (n-C14:0) (EC 2.3.1.86), encoded by NP_295690.1.
- H+ + NADPH + Trans-Dodec-2-enoyl-[acyl-carrier protein] -> Dodecanoyl-ACP (n-C12:0ACP) + NADP+ in the cytosol. Enoyl-[acyl-carrier-protein] reductase (NADPH) (n-C12:0) (EC 2.3.1.86), encoded by NP_295690.1.
- H+ + NADPH + Trans-Dec-2-enoyl-[acyl-carrier protein] -> Decanoyl-ACP (n-C10:0ACP) + NADP+ in the cytosol. Enoyl-[acyl-carrier-protein] reductase (NADPH) (n-C10:0) (EC 2.3.1.86), encoded by NP_295690.1.
- Trans-Dec-2-enoyl-[acyl-carrier protein] <-> Cis-dec-3-enoyl-[acyl-carrier protein] (n-C10:1) in the cytosol. Trans-2-decenoyl-ACP isomerase, no gene assigned.
- Cis-dec-3-enoyl-[acyl-carrier protein] (n-C10:1) + H+ + Malonyl-[acyl-carrier protein] -> 3-oxo-cis-dodec-5-enoyl-[acyl-carrier protein] + Acyl carrier protein + CO2 in the cytosol. 3-oxoacyl-[acyl-carrier-protein] synthase (n-C12:1) (EC 2.3.1.41), encoded by NP_295664.1 or NP_295670.1.
- 3-oxo-cis-dodec-5-enoyl-[acyl-carrier protein] + H+ + NADPH -> (R)-3-hydroxy-cis-dodec-5-enoyl-[acyl-carrier protein] + NADP+ in the cytosol. 3-oxoacyl-[acyl-carrier-protein] reductase (n-C12:1) (EC 1.1.1.100), encoded by NP_285523.1 or NP_294453.1 or NP_295190.1 or NP_295661.1.
- (R)-3-hydroxy-cis-dodec-5-enoyl-[acyl-carrier protein] -> H2O + Trans-3-cis-5-dodecenoyl-[acyl-carrier protein] in the cytosol. 3-hydroxyacyl-[acyl-carrier-protein] dehydratase (n-C12:1) (EC 4.2.1.61), encoded by NP_294798.1.
- H+ + NADH + Trans-3-cis-5-dodecenoyl-[acyl-carrier protein] -> Cis-dodec-5-enoyl-[acyl-carrier protein] (n-C12:1) + NAD+ in the cytosol. Enoyl-[acyl-carrier-protein] reductase (NADH) (n-C12:1) (EC 1.3.1.9), encoded by NP_296265.1.
- Cis-dodec-5-enoyl-[acyl-carrier protein] (n-C12:1) + H+ + Malonyl-[acyl-carrier protein] -> 3-oxo-cis-myristol-7-eoyl-[acyl-carrier protein] + Acyl carrier protein + CO2 in the cytosol. 3-oxoacyl-[acyl-carrier-protein] synthase (n-C14:1) (EC 2.3.1.41), encoded by NP_295664.1 or NP_295670.1.
- 3-oxo-cis-myristol-7-eoyl-[acyl-carrier protein] + H+ + NADPH -> (R)-3-hydroxy-cis-myristol-7-eoyl-[acyl-carrier protein] + NADP+ in the cytosol. 3-oxoacyl-[acyl-carrier-protein] reductase (n-C14:1) (EC 1.1.1.100), encoded by NP_285523.1 or NP_294453.1 or NP_295190.1 or NP_295661.1.
- (R)-3-hydroxy-cis-myristol-7-eoyl-[acyl-carrier protein] -> H2O + Trans-3-cis-7-myristoleoyl-[acyl-carrier protein] in the cytosol. 3-hydroxyacyl-[acyl-carrier-protein] dehydratase (n-C14:1) (EC 4.2.1.61), encoded by NP_294798.1.
- H+ + NADH + Trans-3-cis-7-myristoleoyl-[acyl-carrier protein] -> NAD+ + Cis-tetradec-7-enoyl-[acyl-carrier protein] (n-C14:1) in the cytosol. Enoyl-[acyl-carrier-protein] reductase (NADH) (n-C14:1) (EC 1.3.1.9), encoded by NP_296265.1.
- H+ + NADPH + Trans-3-cis-7-myristoleoyl-[acyl-carrier protein] -> NADP+ + Cis-tetradec-7-enoyl-[acyl-carrier protein] (n-C14:1) in the cytosol. Enoyl-[acyl-carrier-protein] reductase (NADPH) (n-C14:1) (EC 1.3.1.10), encoded by NP_295690.1.
- H+ + NADPH + Trans-3-cis-5-dodecenoyl-[acyl-carrier protein] -> Cis-dodec-5-enoyl-[acyl-carrier protein] (n-C12:1) + NADP+ in the cytosol. Enoyl-[acyl-carrier-protein] reductase (NADPH) (n-C12:1) (EC 1.3.1.10), encoded by NP_295690.1.
- H+ + NADPH + Trans-Oct-2-enoyl-[acyl-carrier protein] -> NADP+ + Octanoyl-ACP (n-C8:0ACP) in the cytosol. Enoyl-[acyl-carrier-protein] reductase (NADPH) (n-C8:0) (EC 2.3.1.86), encoded by NP_295690.1.
- H+ + NADPH + Trans-Hex-2-enoyl-[acyl-carrier protein] -> Hexanoyl-ACP (n-C6:0ACP) + NADP+ in the cytosol. Enoyl-[acyl-carrier-protein] reductase (NADPH) (n-C6:0) (EC 2.3.1.86), encoded by NP_295690.1.
- But-2-enoyl-[acyl-carrier protein] + H+ + NADPH -> Butyryl-ACP (n-C4:0ACP) + NADP+ in the cytosol. Enoyl-[acyl-carrier-protein] reductase (NADPH) (n-C4:0) (EC 2.3.1.86), encoded by NP_295690.1.
- 2 D-Alanine + ATP <-> ADP + D-Alanyl-D-alanine + H+ + Phosphate in the cytosol. D-alanine-D-alanine ligase (reversible) (EC 6.3.2.4), encoded by NP_294085.1 or NP_294352.1.
- D-Alanyl-D-alanine + ATP + UDP-N-acetylmuramoyl-L-alanyl-D-gamma-glutamyl-meso-2,6-diaminopimelate -> ADP + H+ + Phosphate + UDP-N-acetylmuramoyl-L-alanyl-D-glutamyl-meso-2,6-diaminopimeloyl-D-alanyl-D-alanine in the cytosol. UDP-N-acetylmuramoyl-L-alanyl-D-glutamyl-meso-2,6-diaminopimeloyl-D-alanyl-D-alanine synthetase (EC 6.3.2.10), encoded by NP_294492.1.
- Undecaprenyl phosphate + UDP-N-acetylmuramoyl-L-alanyl-D-glutamyl-meso-2,6-diaminopimeloyl-D-alanyl-D-alanine -> Undecaprenyl-diphospho-N-acetylmuramoyl-L-alanyl-D-glutamyl-meso-2,6-diaminopimeloyl-D-alanyl-D-alanine + UMP in the cytosol. Phospho-N-acetylmuramoyl-pentapeptide-transferase (meso-2,6-diaminopimelate) (EC 2.7.8.13), encoded by NP_295558.1.
- UDP-N-acetyl-D-glucosamine + Undecaprenyl-diphospho-N-acetylmuramoyl-L-alanyl-D-glutamyl-meso-2,6-diaminopimeloyl-D-alanyl-D-alanine -> H+ + Undecaprenyl-diphospho-N-acetylmuramoyl-(N-acetylglucosamine)-L-ala-D-glu-meso-2,6-diaminopimeloyl-D-ala-D-ala + UDP in the cytosol. UDP-N-acetylglucosamine-N-acetylmuramyl-(pentapeptide)pyrophosphoryl-undecaprenol N-acetylglucosamine transferase (EC 2.4.1.227), encoded by NP_294349.1 or NP_294800.1.
- Undecaprenyl-diphospho-N-acetylmuramoyl-(N-acetylglucosamine)-L-ala-D-glu-meso-2,6-diaminopimeloyl-D-ala-D-ala [cytosol] <-> Undecaprenyl-diphospho-N-acetylmuramoyl-(N-acetylglucosamine)-L-ala-D-glu-meso-2,6-diaminopimeloyl-D-ala-D-ala [extracellular space]. PBP substrate translocator, no gene assigned.
- Ethanolamine -> Acetaldehyde + Ammonium in the cytosol. Ethanolamine ammonia-lyase (EC 4.3.1.7), no gene assigned.
- ATP [cytosol] + CoA [cytosol] + Decanoate (n-C10:0) [periplasm] + H+ [periplasm] -> AMP [cytosol] + Decanoyl-CoA (n-C10:0CoA) [cytosol] + H+ [cytosol] + Diphosphate [cytosol]. Fatty-acid-CoA ligase (decanoate transport via vectoral Co-A coupling), encoded by NP_285632.1 or NP_296227.1.
- Decanoyl-CoA (n-C10:0CoA) + H2O -> CoA + Decanoate (n-C10:0) + H+ in the cytosol. Fatty-acid-CoA thioesterase (decanoate) (EC 3.1.2.2), no gene assigned.
- ATP [cytosol] + CoA [cytosol] + Dodecanoate (n-C12:0) [periplasm] + H+ [periplasm] -> AMP [cytosol] + Dodecanoyl-CoA (n-C12:0CoA) [cytosol] + H+ [cytosol] + Diphosphate [cytosol]. Fatty-acid-CoA ligase (dodecanoate transport via vectoral Co-A coupling), encoded by NP_285632.1 or NP_296227.1.
- ATP [cytosol] + CoA [cytosol] + H+ [periplasm] + Tetradecanoate (n-C14:0) [periplasm] -> AMP [cytosol] + H+ [cytosol] + Diphosphate [cytosol] + Tetradecanoyl-CoA (n-C14:0CoA) [cytosol]. Fatty-acid-CoA ligase (tetradecanoate transport via vectoral Co-A coupling), encoded by NP_285632.1 or NP_296227.1.
- H2O + Tetradecanoyl-CoA (n-C14:0CoA) -> CoA + H+ + Tetradecanoate (n-C14:0) in the cytosol. Fatty-acid-CoA thioesterase (tetradecanoate) (EC 3.1.2.2), encoded by NP_294002.1.
- ATP [cytosol] + CoA [cytosol] + H+ [periplasm] + Tetradecenoate (n-C14:1) [periplasm] -> AMP [cytosol] + H+ [cytosol] + Diphosphate [cytosol] + Tetradecenoyl-CoA (n-C14:1CoA) [cytosol]. Fatty-acid-CoA ligase (tetradecenoate transport via vectoral Co-A coupling), encoded by NP_296227.1.
- ATP [cytosol] + CoA [cytosol] + H+ [periplasm] + Hexadecanoate (n-C16:0) [periplasm] -> AMP [cytosol] + H+ [cytosol] + Palmitoyl-CoA (n-C16:0CoA) [cytosol] + Diphosphate [cytosol]. Fatty-acid-CoA ligase (hexadecanoate transport via vectoral Co-A coupling), encoded by NP_285632.1 or NP_296227.1.
- H2O + Palmitoyl-CoA (n-C16:0CoA) -> CoA + H+ + Hexadecanoate (n-C16:0) in the cytosol. Fatty-acid-CoA thioesterase (hexadecanoate) (EC 3.1.2.22), encoded by NP_294002.1.
- ATP [cytosol] + CoA [cytosol] + H+ [periplasm] + Hexadecenoate (n-C16:1) [periplasm] -> AMP [cytosol] + H+ [cytosol] + Hexadecenoyl-CoA (n-C16:1CoA) [cytosol] + Diphosphate [cytosol]. Fatty-acid-CoA ligase (hexadecenoate transport via vectoral Co-A coupling), encoded by NP_296227.1.
- H2O + Hexadecenoyl-CoA (n-C16:1CoA) -> CoA + H+ + Hexadecenoate (n-C16:1) in the cytosol. Fatty-acid-CoA thioesterase (hexadecenoate), encoded by NP_294002.1.
- ATP [cytosol] + CoA [cytosol] + H+ [periplasm] + Octadecanoate (n-C18:0) [periplasm] -> AMP [cytosol] + H+ [cytosol] + Diphosphate [cytosol] + Stearoyl-CoA (n-C18:0CoA) [cytosol]. Fatty-acid-CoA ligase (octadecanoate transport via vectoral Co-A coupling), encoded by NP_296227.1.
- ATP [cytosol] + CoA [cytosol] + H+ [periplasm] + Octadecenoate (n-C18:1) [periplasm] -> AMP [cytosol] + H+ [cytosol] + Octadecenoyl-CoA (n-C18:1CoA) [cytosol] + Diphosphate [cytosol]. Fatty-acid-CoA ligase (octadecenoate transport via vectoral Co-A coupling), encoded by NP_296227.1.
- ATP [cytosol] + CoA [cytosol] + H+ [periplasm] + Hexanoate (n-C6:0) [periplasm] -> AMP [cytosol] + H+ [cytosol] + Hexanoyl-CoA (n-C6:0CoA) [cytosol] + Diphosphate [cytosol]. Fatty-acid-CoA ligase (hexanoate transport via vectoral Co-A coupling), encoded by NP_285632.1 or NP_296227.1.
- H2O + Hexanoyl-CoA (n-C6:0CoA) -> CoA + H+ + Hexanoate (n-C6:0) in the cytosol. Fatty-acid-CoA thioesterase (hexanoate), no gene assigned.
- ATP [cytosol] + CoA [cytosol] + H+ [periplasm] + Octanoate (n-C8:0) [periplasm] -> AMP [cytosol] + H+ [cytosol] + Octanoyl-CoA (n-C8:0CoA) [cytosol] + Diphosphate [cytosol]. Fatty-acid-CoA ligase (octanoate transport via vectoral Co-A coupling), encoded by NP_285632.1 or NP_296227.1.
- H2O + Octanoyl-CoA (n-C8:0CoA) -> CoA + H+ + Octanoate (n-C8:0) in the cytosol. Fatty-acid-CoA thioesterase (octanoate), no gene assigned.
- Acetyl-CoA + D-Glucosamine 1-phosphate -> N-Acetyl-D-glucosamine 1-phosphate + CoA + H+ in the cytosol. Glucosamine-1-phosphate N-acetyltransferase (EC 2.3.1.157), encoded by NP_294532.1.
- N-Acetyl-D-glucosamine 1-phosphate + H+ + UTP -> Diphosphate + UDP-N-acetyl-D-glucosamine in the cytosol. UDP-N-acetylglucosamine diphosphorylase (EC 2.7.7.23), encoded by NP_294532.1.
- Phosphoenolpyruvate + UDP-N-acetyl-D-glucosamine -> Phosphate + UDP-N-acetyl-3-O-(1-carboxyvinyl)-D-glucosamine in the cytosol. UDP-N-acetylglucosamine 1-carboxyvinyltransferase (EC 2.5.1.7), encoded by NP_294847.1.
- H+ + NADPH + UDP-N-acetyl-3-O-(1-carboxyvinyl)-D-glucosamine -> NADP+ + UDP-N-acetylmuramate in the cytosol. UDP-N-acetylenolpyruvoylglucosamine reductase (EC 1.3.1.98), encoded by NP_294351.1.
- L-Alanine + ATP + UDP-N-acetylmuramate -> ADP + H+ + Phosphate + UDP-N-acetylmuramoyl-L-alanine in the cytosol. UDP-N-acetylmuramoyl-L-alanine synthetase (EC 6.3.2.8), encoded by NP_294350.1.
- ATP + D-Glutamate + UDP-N-acetylmuramoyl-L-alanine -> ADP + H+ + Phosphate + UDP-N-acetylmuramoyl-L-alanyl-D-glutamate in the cytosol. UDP-N-acetylmuramoyl-L-alanyl-D-glutamate synthetase (EC 6.3.2.9), encoded by NP_296216.1.
- Meso-2,6-Diaminoheptanedioate + ATP + UDP-N-acetylmuramoyl-L-alanyl-D-glutamate -> ADP + H+ + Phosphate + UDP-N-acetylmuramoyl-L-alanyl-D-gamma-glutamyl-meso-2,6-diaminopimelate in the cytosol. UDP-N-acetylmuramoyl-L-alanyl-D-glutamyl-meso-2,6-diaminopimelate synthetase (EC 6.3.2.13), encoded by NP_294020.1.
- CTP + D-Glucose 1-phosphate + H+ <-> Diphosphate + CDP-glucose in the cytosol. Alpha-D-glucose cytidylyltransferase (EC 2.7.7.33), no gene assigned.
- CDP-glucose -> H2O + CDP-4-dehydro-6-deoxy-D-glucose in the cytosol. CDP glucose 4 6 dehydratase (EC 4.2.1.45), no gene assigned.
- H+ + NADH + CDP-4-dehydro-6-deoxy-D-glucose -> H2O + NAD+ + CDP-4-dehydro-3-6-dideoxy-D-glucose in the cytosol. CDP 4 dehydro 6 deoxyglucose reductase, no gene assigned.
- H+ + NADH + CDP-4-dehydro-3-6-dideoxy-D-glucose -> NAD+ + CDP-abequose in the cytosol. CDP abequose synthase, no gene assigned.
- DTTP + D-Glucose 1-phosphate + H+ -> DTDPglucose + Diphosphate in the cytosol. Glucose-1-phosphate thymidylyltransferase (EC 2.7.7.24), encoded by NP_285366.1.
- DTDPglucose -> DTDP-4-dehydro-6-deoxy-D-glucose + H2O in the cytosol. DTDPglucose 4,6-dehydratase (EC 4.2.1.46), encoded by NP_285365.1 or NP_285545.1 or NP_294434.1.
- DTDP-4-dehydro-6-deoxy-D-glucose -> DTDP-4-dehydro-6-deoxy-L-mannose in the cytosol. DTDP-4-dehydrorhamnose 3,5-epimerase (EC 5.1.3.13), encoded by NP_285367.1.
- DTDP-4-dehydro-6-deoxy-L-mannose + H+ + NADPH -> DTDP-L-rhamnose + NADP+ in the cytosol. DTDP-4-dehydrorhamnose reductase (EC 1.1.1.133), encoded by NP_285368.1.
- D-Glucose 1-phosphate + H+ + UTP -> Diphosphate + UDPglucose in the cytosol. UTP-glucose-1-phosphate uridylyltransferase (irreversible) (EC 2.7.7.9), encoded by NP_285355.1.
- D-Fructose 6-phosphate + L-Glutamine -> D-Glucosamine 6-phosphate + L-Glutamate in the cytosol. Glutamine-fructose-6-phosphate transaminase (EC 2.6.1.16), encoded by NP_285478.1 or NP_294025.1.
- D-Glucosamine 1-phosphate <-> D-Glucosamine 6-phosphate in the cytosol. Phosphoglucosamine mutase (EC 5.4.2.10), encoded by NP_294026.1 or NP_295794.1.
- D-Glutamate <-> L-Glutamate in the cytosol. Glutamate racemase (EC 5.1.1.3), encoded by NP_295309.1.
- Acetyl-CoA + Undecaprenyl diphosphate galactose-rhamnose-mannose-abequose -> CoA + Undecaprenyl diphosphate galactose-rhamnose-mannose-abequose-acetyl in the cytosol. O-antigen Acetyl-Transferase, no gene assigned.
- H2O + Undecaprenyl diphosphate -> H+ + Phosphate + Undecaprenyl phosphate in the cytosol. Undecaprenyl-diphosphatase, encoded by NP_294177.1.
- H2O + Undecaprenyl diphosphate -> H+ + Phosphate + Undecaprenyl phosphate in the extracellular space. Undecaprenyl-diphosphatase (periplasm), encoded by NP_294177.1.
- GDP-D-mannose + H2O -> GMP + 2 H+ + D-Mannose 1-phosphate in the cytosol. GDP-mannose phyrophosphatase (EC 3.6.1.21), no gene assigned.
- GDP + H+ + D-Mannose 1-phosphate -> GDP-D-mannose + Phosphate in the cytosol. Mannose-1-phosphate guanylyltransferase (GDP) (EC 2.7.7.22), encoded by NP_285356.1 or NP_294433.1.